EMBL GEMs Roseivirga seohaensis SW 152: Cysteine Metabolism
Organism: Roseivirga seohaensis SW 152
12 reactions and 14 genes.
The model file names no subsystems; reactions are grouped by the subsystem or pathway that their identifiers have in BiGG, VMH, KEGG or MetaCyc, so a group may be only a fragment of its pathway.

reaction | equation | compartment | EC | gene rule | PMID
Alanyl aminopeptidase (cys-gly) | Cys-Gly + H2O -> L-Cysteine + Glycine | cytosol | 3.4.13.18 | WP_062301533.1 or WP_062302022.1 or WP_062302051.1 | -
Cysteine synthase  Thiosulfate | O-Acetyl-L-serine + Reduced thioredoxin + Thiosulfate <-> Acetate + L-Cysteine + H+ + Sulfite + Oxidized thioredoxin | cytosol | 2.5.1.47, 2.5.1.49, 4.2.99.8 | WP_062301648.1 | -
Cysteine Desulfhydrase | L-Cysteine + H2O -> Hydrogen sulfide + Ammonium + Pyruvate | cytosol | 4.4.1.8 | WP_062300062.1 or WP_062301774.1 | -
Cysteine synthase | O-Acetyl-L-serine + Hydrogen sulfide -> Acetate + L-Cysteine + H+ | cytosol | 2.5.1.65 | WP_062301648.1 | -
Cysteine desulfurase | L-Cysteine -> L-Alanine + Sulfur | cytosol | - | WP_062301533.1 | -
Cysteine synthase | O-Acetyl-L-serine + Hydrogen sulfide -> Acetate + L-Cysteine | cytosol | 2.5.1.47, 2.5.1.65 | WP_062301648.1 | -
Sulfate adenyltransferase | ATP + GTP + H2O + Sulfate -> Adenosine 5'-phosphosulfate + GDP + Phosphate + Diphosphate | cytosol | 2.7.7.4 | WP_053222946.1 or (WP_062300252.1 and WP_062300255.1) | -
Adenylyl-sulfate kinase | Adenosine 5'-phosphosulfate + ATP -> ADP + H+ + 3'-Phosphoadenylyl sulfate | cytosol | 2.7.1.25 | WP_062302921.1 or (WP_062300252.1 and WP_062300255.1) | -
Phosphoadenylyl-sulfate reductase (thioredoxin) | 3'-Phosphoadenylyl sulfate + Reduced thioredoxin -> 2 H+ + Adenosine 3',5'-bisphosphate + Sulfite + Oxidized thioredoxin | cytosol | 1.8.4.8 | WP_053223160.1 | -
3',5'-bisphosphate nucleotidase | H2O + Adenosine 3',5'-bisphosphate -> AMP + Phosphate | cytosol | 3.1.3.7 | WP_062301633.1 | -
Serine O-acetyltransferase | Acetyl-CoA + L-Serine <-> O-Acetyl-L-serine + CoA | cytosol | 2.3.1.30 | WP_062300402.1 | -
O-acetyl-L-serine sulfhydrylase | O-Acetyl-L-serine + Thiosulfate -> Acetate + S-Sulfo-L-cysteine | cytosol | 2.5.1.47 | WP_062301313.1 or WP_062301648.1 | -